# Chromatin organisation > DNA methylation > RNA-directed DNA methylation (RdDM) pathway > DNA methylation accessory complex (DDR)

Organism: Hordeum vulgare
Source: MapMan bin assignment (PLAZA 5.0)

Chromatin organisation > DNA methylation > RNA-directed DNA methylation (RdDM) pathway > DNA methylation accessory complex (DDR) > component DRD1 (3):
Horvu_MOREX_2H01G230100 Horvu_MOREX_4H01G428300 Horvu_MOREX_5H01G504600

Chromatin organisation > DNA methylation > RNA-directed DNA methylation (RdDM) pathway > DNA methylation accessory complex (DDR) > component DMS3 (1):
Horvu_MOREX_3H01G206300

Chromatin organisation > DNA methylation > RNA-directed DNA methylation (RdDM) pathway > DNA methylation accessory complex (DDR) > component RDM1 (1):
- Horvu_MOREX_7H01G549000

Identifier: 12.5.1.14
Parent bin: Chromatin organisation > DNA methylation > RNA-directed DNA methylation (RdDM) pathway
Child terms with annotated genes: Chromatin organisation > DNA methylation > RNA-directed DNA methylation (RdDM) pathway > DNA methylation accessory complex (DDR) > component DRD1 (3); Chromatin organisation > DNA methylation > RNA-directed DNA methylation (RdDM) pathway > DNA methylation accessory complex (DDR) > component DMS3 (1); Chromatin organisation > DNA methylation > RNA-directed DNA methylation (RdDM) pathway > DNA methylation accessory complex (DDR) > component RDM1 (1)
